Organism: Elaeis guineensis
Source: MapMan bin assignment (PLAZA 5.0)

Component MTA (2):
p5.00_sc00002_p0308, p5.00_sc00016_p0174

Component MTB (2):
p5.00_sc00134_p0062, p5.00_sc00017_p0204

Regulatory component FIP37 (1):
p5.00_sc00723_p0001

Regulatory component VIR (4):
p5.00_sc00798_p0003 p5.00_sc00333_p0004 p5.00_sc00798_p0004 p5.00_sc00333_p0003

MapMan bin: RNA processing > RNA modification > mRNA methylation > adenosine N6-methylation > adenosine N6-methyltransferase complex
Identifier: 16.5.8.1.1
Parent bin: RNA processing > RNA modification > mRNA methylation > adenosine N6-methylation
Child terms with annotated genes: RNA processing > RNA modification > mRNA methylation > adenosine N6-methylation > adenosine N6-methyltransferase complex > component MTA (2); RNA processing > RNA modification > mRNA methylation > adenosine N6-methylation > adenosine N6-methyltransferase complex > component MTB (2); RNA processing > RNA modification > mRNA methylation > adenosine N6-methylation > adenosine N6-methyltransferase complex > regulatory component FIP37 (1); RNA processing > RNA modification > mRNA methylation > adenosine N6-methylation > adenosine N6-methyltransferase complex > regulatory component VIR (4)
